A KEGG organism pathway
Organism: Mameliella alba (Prokaryotes > Bacteria > Alphaproteobacteria > Mameliella)
Derived from the reference map by orthology, which does not show that the pathway is active here.

Reactions
- 1D-myo-Inositol 3-phosphate => myo-Inositol. 1D-myo-Inositol 3-phosphate + H2O <=> myo-Inositol + Orthophosphate (R01187, EC 3.1.3.25). Catalysed by myo-inositol-1(or 4)-monophosphatase: KU6B_43120, suhB (KU6B_48310).
- Inositol 1-phosphate => myo-Inositol. Inositol 1-phosphate + H2O <=> myo-Inositol + Orthophosphate (R01185, EC 3.1.3.25). Catalysed by myo-inositol-1(or 4)-monophosphatase: KU6B_43120, suhB.
- myo-Inositol <=> 2,4,6/3,5-Pentahydroxycyclohexanone. myo-Inositol + NAD+ <=> 2,4,6/3,5-Pentahydroxycyclohexanone + NADH + H+ (R01183, EC 1.1.1.18). Catalysed by myo-inositol 2-dehydrogenase / D-chiro-inositol 1-dehydrogenase: KU6B_14690, KU6B_33550.
- 2,4,6/3,5-Pentahydroxycyclohexanone <=> 3D-3,5/4-Trihydroxycyclohexane-1,2-dione. 2,4,6/3,5-Pentahydroxycyclohexanone <=> 3D-3,5/4-Trihydroxycyclohexane-1,2-dione + H2O (R02782, EC 4.2.1.44). Catalysed by inosose dehydratase: iolE (KU6B_44240).
- 3D-3,5/4-Trihydroxycyclohexane-1,2-dione => 5-Deoxy-D-glucuronate. 3D-3,5/4-Trihydroxycyclohexane-1,2-dione + H2O <=> 5-Deoxy-D-glucuronate (R08603, EC 3.7.1.22). Catalysed by 3D-(3,5/4)-trihydroxycyclohexane-1,2-dione acylhydrolase (decyclizing): iolD (KU6B_44230).
- 5-Deoxy-D-glucuronate <=> 2-Deoxy-5-keto-D-gluconic acid (R08503, EC 5.3.1.30). Catalysed by 5-deoxy-glucuronate isomerase: iolB (KU6B_44270).
- 2-Deoxy-5-keto-D-gluconic acid => 2-Deoxy-5-keto-D-gluconic acid 6-phosphate. 2-Deoxy-5-keto-D-gluconic acid + ATP <=> 2-Deoxy-5-keto-D-gluconic acid 6-phosphate + ADP (R05661, EC 2.7.1.92). Catalysed by 5-dehydro-2-deoxygluconokinase: iolC (KU6B_44220).
- 3-Oxopropanoate => Acetyl-CoA. 3-Oxopropanoate + CoA + NAD+ <=> Acetyl-CoA + CO2 + NADH + H+ (R00705, EC 1.2.1.18, 1.2.1.27). Catalysed by malonate-semialdehyde dehydrogenase (acetylating) / methylmalonate-semialdehyde dehydrogenase: KU6B_29790.
- 3-Oxopropanoate => Acetyl-CoA. 3-Oxopropanoate + CoA + NADP+ <=> Acetyl-CoA + CO2 + NADPH + H+ (R00706, EC 1.2.1.18). Catalysed by malonate-semialdehyde dehydrogenase (acetylating) / methylmalonate-semialdehyde dehydrogenase: KU6B_29790.
- Glycerone phosphate => D-Glyceraldehyde 3-phosphate. D-Glyceraldehyde 3-phosphate <=> Glycerone phosphate (R01015, EC 5.3.1.1). Catalysed by triosephosphate isomerase (TIM): cbbJ (KU6B_24410).
- myo-Inositol 4-phosphate => myo-Inositol. myo-Inositol 4-phosphate + H2O <=> myo-Inositol + Orthophosphate (R01186, EC 3.1.3.25). Catalysed by myo-inositol-1(or 4)-monophosphatase: KU6B_43120, suhB.
- 1D-chiro-Inositol <=> 1-Keto-D-chiro-inositol. 1D-chiro-Inositol + NAD+ <=> 1-Keto-D-chiro-inositol + NADH + H+ (R09951, EC 1.1.1.369). Catalysed by myo-inositol 2-dehydrogenase / D-chiro-inositol 1-dehydrogenase: KU6B_14690, KU6B_33550.

Name of this pathway: Inositol phosphate metabolism - Mameliella alba
KEGG pathway malu00562
Class: Metabolism > Carbohydrate metabolism
